Organism: Drosophila melanogaster

Inferred computationally, by protein orthology, from the curated human pathway; names of forms and residue numbers follow that pathway's proteins.

Steps:

Step 1: PPA1 hydrolyzes pyrophosphate to orthophosphate
H2O + PPi => 2 Pi
Takes place in: cytosol
Catalyst: PPA1 dimer, inorganic diphosphate phosphatase activity (EC 3.6.1.1)
Activators (+): Mg2+
Where:
  PPA1 dimer = complex of 2 PPA1 (Nurf-38)
Evidence (PubMed): 6022858, 656444, 4130389
Follows, from another pathway: UTP + D-glucose 1-phosphate => pyrophosphate + UDP-glucose; Activation of inorganic sulfate forms APS; PRPP + H2O + L-Glutamine => 5-Phosphoribosylamine + L-Glutamate + PPi; XMP + L-Glutamine + ATP + H2O => GMP + L-Glutamate + AMP + pyrophosphate; UMPS dimer transfers phosphoribosyl group to ORO to form OMP; Adenine + PRPP => AMP + PPi; acetate + CoA + ATP => acetyl-CoA + AMP + pyrophosphate [cytosolic]

Members (1): Nurf-38

Pathway: Cytosolic tRNA aminoacylation
Reactome R-DME-379716; GO: tRNA aminoacylation for protein translation (GO:0006418)

Part of: tRNA Aminoacylation

Evidence (PubMed): 9878398, 16169847, 14500886